One subsystem of EMBL GEMs Aliiroseovarius crassostreae CV919 312, a genome-scale metabolic model of Aliiroseovarius crassostreae CV919 312: 21 reactions and 22 genes.
The model file names no subsystems; reactions are grouped by the subsystem or pathway that their identifiers have in BiGG, VMH, KEGG or MetaCyc, so a group may be only a fragment of its pathway.

reaction | equation | compartment | EC | gene rule | PMID
3-hydroxyisobutyryl-CoA hydrolase | H2O + (S)-3-Hydroxyisobutyryl-CoA -> CoA + H+ + 3-Hydroxy-2-methylpropanoate | cytosol | 3.1.2.4 | WP_055189384.1 | -
3-hydroxyisobutyrate dehydrogenase | NAD+ + 3-Hydroxy-2-methylpropanoate -> H+ + NADH + (S)-Methylmalonate semialdehyde | cytosol | 1.1.1.35 | WP_055189531.1 | -
Acetolactate synthase | H+ + 2 Pyruvate -> (S)-2-Acetolactate + CO2 | cytosol | 2.2.1.6 | WP_055188927.1 or WP_055189326.1 or (WP_055192544.1 and WP_055192545.1) | -
Ketol-acid reductoisomerase (2,3-dihydroxy-3-methylbutanoate) | (R)-2,3-Dihydroxy-3-methylbutanoate + NADP+ <-> (S)-2-Acetolactate + H+ + NADPH | cytosol | 1.1.1.86 | WP_055189900.1 | -
Acyl CoA dehydrogenase  isobutyryl CoA | O2 + 2 Isobutyryl-CoA -> 2 H2O + 2 2-Methylprop-2-enoyl-CoA | cytosol | 1.3.99.2 | WP_055187275.1 | -
Dihydroxy-acid dehydratase (2,3-dihydroxy-3-methylbutanoate) | (R)-2,3-Dihydroxy-3-methylbutanoate -> 3-Methyl-2-oxobutanoate + H2O | cytosol | 4.2.1.9 | WP_055187414.1 or WP_055187539.1 | -
2-isopropylmalate synthase | 3-Methyl-2-oxobutanoate + Acetyl-CoA + H2O -> 3-Carboxy-3-hydroxy-4-methylpentanoate + CoA + H+ | cytosol | 2.3.3.13 | WP_055188400.1 or WP_055191925.1 | -
2-isopropylmalate hydratase | 2-Isopropylmaleate + H2O <-> 3-Carboxy-3-hydroxy-4-methylpentanoate | cytosol | 4.2.1.33 | WP_055192781.1 or (WP_055192781.1 and WP_055192783.1) | -
Valine dehydrogenase | H2O + NAD+ + L-Valine <-> 3-Methyl-2-oxobutanoate + H+ + NADH + Ammonium | cytosol | 1.4.1.23, 1.4.1.9 | WP_055190261.1 | -
Valine transaminase | 2-Oxoglutarate + L-Valine <-> 3-Methyl-2-oxobutanoate + L-Glutamate | cytosol | 2.6.1.6 | WP_055187287.1 or WP_055191005.1 | -
Isoleucine transaminase | 2-Oxoglutarate + L-Isoleucine <-> (S)-3-Methyl-2-oxopentanoate + L-Glutamate | cytosol | 2.6.1.42 | WP_055187287.1 or WP_055191005.1 | -
Leucine transaminase | 2-Oxoglutarate + L-Leucine <-> 4-Methyl-2-oxopentanoate + L-Glutamate | cytosol | 2.6.1.67 | WP_055191005.1 | -
Leucine transaminase (irreversible) | 4-Methyl-2-oxopentanoate + L-Glutamate -> 2-Oxoglutarate + L-Leucine | cytosol | 2.6.1.67 | WP_055187287.1 | -
L leucine dehydrogenase | H2O + L-Leucine + NAD+ <-> 4-Methyl-2-oxopentanoate + H+ + NADH + Ammonium | cytosol | 1.4.1.9 | WP_055190261.1 | -
3-isopropylmalate dehydrogenase | 3-Carboxy-2-hydroxy-4-methylpentanoate + NAD+ -> 3-Carboxy-4-methyl-2-oxopentanoate + H+ + NADH | cytosol | 1.1.1.85 | WP_055192785.1 | -
2-Oxo-4-methyl-3-carboxypentanoate decarboxylation | 3-Carboxy-4-methyl-2-oxopentanoate + H+ -> 4-Methyl-2-oxopentanoate + CO2 | cytosol | 1.1.1.85 | none (spontaneous) | -
3-isopropylmalate dehydratase | 3-Carboxy-2-hydroxy-4-methylpentanoate <-> 2-Isopropylmaleate + H2O | cytosol | 4.2.1.33 | WP_055192781.1 or (WP_055192781.1 and WP_055192783.1) | -
L-threonine deaminase | L-Threonine -> 2-Oxobutanoate + Ammonium | cytosol | 4.3.1.19 | WP_055190565.1 or WP_055192765.1 or WP_055193000.1 or WP_082392571.1 | -
2-aceto-2-hydroxybutanoate synthase | 2-Oxobutanoate + H+ + Pyruvate -> (S)-2-Aceto-2-hydroxybutanoate + CO2 | cytosol | 2.2.1.6 | WP_055192544.1 and WP_055192545.1 | -
Ketol-acid reductoisomerase (2-Acetolactate) | (S)-2-Aceto-2-hydroxybutanoate + H+ + NADPH <-> (R)-2,3-Dihydroxy-3-methylpentanoate + NADP+ | cytosol | 1.1.1.86 | WP_055189900.1 | -
Dihydroxy-acid dehydratase (2,3-dihydroxy-3-methylpentanoate) | (R)-2,3-Dihydroxy-3-methylpentanoate -> (S)-3-Methyl-2-oxopentanoate + H2O | cytosol | 4.2.1.9 | WP_055187414.1 or WP_055187539.1 | -

Genes: WP_055189384.1, WP_055192544.1, WP_055192545.1, WP_055188927.1, WP_055189326.1, WP_055187275.1, WP_055187414.1, WP_055187539.1, WP_055189531.1, WP_055187287.1, WP_055191005.1, WP_055192785.1, WP_055192781.1, WP_055192783.1, WP_055188400.1, WP_055191925.1, WP_055189900.1, WP_055190261.1, WP_055190565.1, WP_055192765.1, WP_055193000.1, WP_082392571.1

Subsystem: Valine, leucine, and isoleucine metabolism